Pyrimidine degradation in Nodularia spumigena UHCC 0039

Genome GCF_003054475.1 (Cyanobacteriota); 6 of 7 orthologous groups present.

- SsuD, Pyrimidine monooxygenase RutA (COG2141; EC 1.14.99.46): BMF81_RS02665 (WP_006194137.1, 351 aa), BMF81_RS20520 (WP_006194507.1, 334 aa)
- PncA, Ureidoacrylate amidohydrolase (COG1335; EC 3.5.1.110): BMF81_RS07375 (WP_006195971.1, 255 aa)
- RidA, Enamine deaminase RidA (COG0251; EC 3.5.99.10): BMF81_RS10655 (WP_006198815.1, 373 aa)
- NfnB, Malonic semialdehyde reductase (COG0778; EC 1.1.1.298): BMF81_RS03375 (WP_006195319.1, 510 aa), BMF81_RS13130 (WP_234419734.1, 334 aa)
- YdfG, 3-hydroxy acid dehydrogenase (COG4221; 1.1.1.298;EC 1.1.1.381): BMF81_RS02360 (WP_006194201.1, 240 aa), BMF81_RS15655 (WP_063873228.1, 257 aa)
- RutF, NADH-flavin reductase (COG1853; EC 1.5.1.42): BMF81_RS07460 (WP_006195987.1, 570 aa), BMF81_RS07465 (WP_006195988.1, 572 aa), BMF81_RS10775 (WP_006198304.1, 574 aa), BMF81_RS10780 (WP_017803822.1, 570 aa), BMF81_RS21320 (WP_006197296.1, 583 aa), BMF81_RS21325 (WP_107806855.1, 576 aa)
Not found in this genome: UraA (COG2233)
